Heme O biosynthesis in Cellulophaga fucicola

Class: Porphyrin-containing compound metabolism. Proteins placed by automatic annotation (unreviewed entries).

Sub-pathway: heme O from protoheme
Step 1 of 1: heme o synthase (EC 2.5.1.141). Genes: ctaB (SAMN05660313_01818, A0A1K1PEJ4)
  heme b + (2E,6E)-farnesyl diphosphate + H2O = Fe(II)-heme o + diphosphate [RHEA:28070]
